Fatty acid beta-oxidation in Endobacter medicaginis

Class: Lipid metabolism. Proteins placed by automatic annotation (unreviewed entries).

Member: long-chain-acyl-CoA dehydrogenase (EC 1.3.8.8); medium-chain acyl-CoA dehydrogenase (EC 1.3.8.7). Genes: FHR90_001693 (A0A839V2Z0)
  a long-chain 2,3-saturated fatty acyl-CoA + oxidized [electron-transfer flavoprotein] + H(+) = a long-chain (2E)-enoyl-CoA + reduced [electron-transfer flavoprotein] [RHEA:17721]
  a medium-chain 2,3-saturated fatty acyl-CoA + oxidized [electron-transfer flavoprotein] + H(+) = a medium-chain (2E)-enoyl-CoA + reduced [electron-transfer flavoprotein] [RHEA:14477]
Member: 3-hydroxyacyl-CoA dehydrogenase (EC 1.1.1.35). Genes: FHR90_000270 (A0A839UVP3), FHR90_002511 (A0A839V1E0)
  a (3S)-3-hydroxyacyl-CoA + NAD(+) = a 3-oxoacyl-CoA + NADH + H(+) [RHEA:22432]
